# Biosynthesis of various plant secondary metabolites - Haloarcula marismortui ATCC 33800
KEGG pathway hsin00999
Organism: Haloarcula marismortui ATCC 33800 (Prokaryotes > Archaea > Methanobacteriota > Haloarcula)
The steps and any description are KEGG's general ones. This genome's genes are matched to them by orthology.
Class: Metabolism > Biosynthesis of other secondary metabolites

## Reactions
  L-Methionine => S-Adenosyl-L-methionine. Orthophosphate + Diphosphate + S-Adenosyl-L-methionine <=> ATP + L-Methionine + H2O (R00177, EC 2.5.1.6). Catalysed by S-adenosylmethionine synthetase: KDQ40_04310.
  cis-beta-D-Glucosyl-2-hydroxycinnamate => cis-2-Hydroxycinnamate. cis-beta-D-Glucosyl-2-hydroxycinnamate + H2O <=> cis-2-Hydroxycinnamate + D-Glucose (R04998, EC 3.2.1.21). Catalysed by beta-glucosidase: KDQ40_08905, KDQ40_04845.
  3-Dehydroshikimate => 3,5-Dehydroshikimate. 3-Dehydroshikimate + NADP+ <=> 3,5-Dehydroshikimate + NADPH + H+ (R12885, EC 1.1.1.25). Catalysed by shikimate dehydrogenase: KDQ40_06690.
